Organism: Streptomyces tateyamensis. Proteins placed by automatic annotation (unreviewed entries).

Sub-pathway: 2-hydroxy-3-oxobutyl phosphate from D-ribulose 5-phosphate
Step 1 of 1: 3,4-dihydroxy-2-butanone-4-phosphate synthase (EC 4.1.99.12); GTP cyclohydrolase II (EC 3.5.4.25). Genes: ribBA (C7C46_22505, A0A2V4MYX5)
  D-ribulose 5-phosphate = (2S)-2-hydroxy-3-oxobutyl phosphate + formate + H(+) [RHEA:18457]
  GTP + 4 H2O = 2,5-diamino-6-hydroxy-4-(5-phosphoribosylamino)-pyrimidine + formate + 2 phosphate + 3 H(+) [RHEA:23704]

Sub-pathway: 5-amino-6-(D-ribitylamino)uracil from GTP
Step 1 of 4: GTP cyclohydrolase II (EC 3.5.4.25). Genes: ribA (C7C46_25630, A0A2V4NAC6)
  GTP + 4 H2O = 2,5-diamino-6-hydroxy-4-(5-phosphoribosylamino)-pyrimidine + formate + 2 phosphate + 3 H(+) [RHEA:23704]

Sub-pathway: riboflavin from 2-hydroxy-3-oxobutyl phosphate and 5-amino-6-(D-ribitylamino)uracil
Step 1 of 2: 6,7-dimethyl-8-ribityllumazine synthase (EC 2.5.1.78). Genes: ribH (C7C46_22500, A0A2V4NLZ3)
  (2S)-2-hydroxy-3-oxobutyl phosphate + 5-amino-6-(D-ribitylamino)uracil = 6,7-dimethyl-8-(1-D-ribityl)lumazine + phosphate + 2 H2O + H(+) [RHEA:26152]

Pathway: riboflavin biosynthesis (cofactor biosynthesis) in Streptomyces tateyamensis.
